Carbohydrate-active enzymes of one genome, by CAZy family (locus or protein name [GenBank protein]).
Glycoside Hydrolases (GH) in 29 proteins; GlycosylTransferases (GT) in 53 proteins; Carbohydrate Esterases (CE) in 8 proteins; Carbohydrate-Binding Modules (CBM) in 9 proteins

GH3 (1): JTE91_17970 (NagZ) [QRQ88466.1]
GH8 (1): JTE91_09975 (BcsZ) [QRQ84113.1]
GH13 (3): JTE91_04615 [QRQ85361.1]; JTE91_04580 (TreY) [QRQ85355.1]; JTE91_04610 (TreS) [QRQ85360.1]
GH15 (2): JTE91_28055 [QRQ87023.1]; JTE91_05850 [QRQ85578.1]
GH23 (5): JTE91_14550 [QRQ87831.1]; JTE91_26800 [QRQ86794.1]; JTE91_29040 [QRQ87200.1]; JTE91_16565 [QRQ88202.1]; JTE91_17435 [QRQ88365.1]
GH23+CBM50 (1): JTE91_18430 [QRQ88542.1]
GH24 (1): JTE91_23820 [QRQ86240.1]
GH37 (1): JTE91_01990 (TreF) [QRQ84889.1]
GH73 (1): JTE91_11085 (FlgJ) [QRQ84306.1]
GH77 (1): JTE91_04595 (MalQ) [QRQ85358.1]
GH88 (1): JTE91_10515 [QRQ84209.1]
GH102 (1): JTE91_14205 [QRQ87772.1]
GH103 (1): JTE91_26170 (MltB) [QRQ86677.1]
GH186 (2): JTE91_03990 [QRQ85248.1]; JTE91_06940 [QRQ85723.1]
GHnc (3): JTE91_02505 [QRQ84975.1]; JTE91_01980 [QRQ84887.1]; JTE91_22925 (MltG) [QRQ86082.1]
GT1 (1): JTE91_30010 [QRQ87378.1]
GT2 (16): JTE91_04295 [QRQ85302.1]; JTE91_16235 [QRQ88149.1]; JTE91_26050 [QRQ86655.1]; JTE91_06935 (MdoH) [QRQ83570.1]; JTE91_01865 [QRQ84866.1]; JTE91_04395 [QRQ85321.1]; JTE91_09185 [QRQ83970.1]; JTE91_00360 [QRQ84594.1]; JTE91_01760 [QRQ84846.1]; JTE91_26060 [QRQ86657.1]; JTE91_10000 (BcsA) [QRQ85774.1]; JTE91_26595 [QRQ86755.1]; JTE91_16270 [QRQ88155.1]; JTE91_12215 [QRQ84508.1]; JTE91_16260 (fragment) [QRQ88154.1]; JTE91_05015 (PgaC) [QRQ85433.1]
GT2+GT2 (1): JTE91_16255 [QRQ88153.1]
GT4 (12): JTE91_16250 [QRQ88152.1]; JTE91_25490 [QRQ86556.1]; JTE91_12260 [QRQ84514.1]; JTE91_16305 [QRQ88160.1]; JTE91_12280 [QRQ84518.1]; JTE91_16325 (fragment) [QRQ89107.1]; JTE91_02510 [QRQ84976.1]; JTE91_12255 [QRQ85811.1]; JTE91_12250 [QRQ85810.1]; JTE91_16240 [QRQ88150.1]; JTE91_26045 [QRQ86654.1]; JTE91_16295 [QRQ88159.1]
GT9 (3): JTE91_26035 (WaaC) [QRQ86653.1]; JTE91_16315 (WaaC) [QRQ88162.1]; JTE91_27375 (WaaF) [QRQ86902.1]
GT19 (1): JTE91_20330 (LpxB) [QRQ88883.1]
GT20 (1): JTE91_28050 (OtsA) [QRQ87022.1]
GT28 (1): JTE91_14405 (MurG) [QRQ87803.1]
GT30 (1): JTE91_16320 (WaaA) [QRQ88163.1]
GT35 (1): JTE91_04590 [QRQ85357.1]
GT51 (7): JTE91_26975 [QRQ86828.1]; JTE91_02785 [QRQ85025.1]; JTE91_12410 (PbpC) [QRQ87447.1]; JTE91_21660 [QRQ85867.1]; JTE91_13530 [QRQ87652.1]; JTE91_01870 [QRQ84867.1]; JTE91_14940 (MtgA) [QRQ89096.1]
GT83 (2): JTE91_04410 [QRQ85324.1]; JTE91_23430 [QRQ89209.1]
GT104 (1): JTE91_17980 (EarP) [QRQ88468.1]
GT107+GT107 (1): JTE91_07130 [QRQ83607.1]
GT119 (2): JTE91_14400 (FtsW) [QRQ87802.1]; JTE91_29680 (RodA) [QRQ87323.1]
GT121 (1): JTE91_26055 [QRQ86656.1]
GTnc (1): JTE91_07135 [QRQ83608.1]
CE4 (5): JTE91_00485 (PuuE) [QRQ84618.1]; JTE91_03955 [QRQ85685.1]; JTE91_04260 [QRQ85296.1]; JTE91_25610 (PuuE) [QRQ86578.1]; JTE91_02565 [QRQ85665.1]
CE4+GH153 (1): JTE91_05010 (PgaB) [QRQ85432.1]
CE9 (1): JTE91_28715 (NagA) [QRQ87147.1]
CE11 (1): JTE91_14440 [QRQ87810.1]
CBM48+GH13 (3): JTE91_04605 (GlgB) [QRQ85692.1]; JTE91_04600 (GlgX) [QRQ85359.1]; JTE91_04585 (TreZ) [QRQ85356.1]
CBM50 (5): JTE91_25430 (LysM) [QRQ86544.1]; JTE91_18890 [QRQ88619.1]; JTE91_01775 [QRQ84849.1]; JTE91_30235 [QRQ87418.1]; JTE91_24775 [QRQ86421.1]

Name of this entry: Cupriavidus oxalaticus Ox1_mCherry.